Organism: Lachnoanaerobaculum orale. Proteins placed by automatic annotation (unreviewed entries).

Sub-pathway: L-tryptophan from chorismate
Step 1 of 5: anthranilate synthase (EC 4.1.3.27). Genes: trpE (EHW90_00655, A0A3P3Q5L0)
  chorismate + L-glutamine = anthranilate + pyruvate + L-glutamate + H(+) [RHEA:21732]
Step 2 of 5: anthranilate phosphoribosyltransferase (EC 2.4.2.18). Genes: trpD (EHW90_00645, A0A3P3Q3H5)
  N-(5-phospho-beta-D-ribosyl)anthranilate + diphosphate = 5-phospho-alpha-D-ribose 1-diphosphate + anthranilate [RHEA:11768]
Step 3 of 5: phosphoribosylanthranilate isomerase (EC 5.3.1.24). Genes: trpF (EHW90_00635, A0A3P3Q2Y9)
  N-(5-phospho-beta-D-ribosyl)anthranilate = 1-(2-carboxyphenylamino)-1-deoxy-D-ribulose 5-phosphate [RHEA:21540]
Step 4 of 5: indole-3-glycerol-phosphate synthase (EC 4.1.1.48). Genes: trpC (EHW90_00640, A0A3P3Q2W7)
  1-(2-carboxyphenylamino)-1-deoxy-D-ribulose 5-phosphate + H(+) = (1S,2R)-1-C-(indol-3-yl)glycerol 3-phosphate + CO2 + H2O [RHEA:23476]
Step 5 of 5: tryptophan synthase (EC 4.2.1.20). Genes: trpB (EHW90_00630, A0A3P3Q366), EHW90_01105 (A0A3P3Q374), trpA (EHW90_00625, A0A3P3Q3H1), trpB (EHW90_01740, A0A3P3Q3S5)
  (1S,2R)-1-C-(indol-3-yl)glycerol 3-phosphate + L-serine = D-glyceraldehyde 3-phosphate + L-tryptophan + H2O [RHEA:10532]

Pathway: L-tryptophan biosynthesis (amino-acid biosynthesis) in Lachnoanaerobaculum orale.
